FoF1-type ATP synthase in Klebsiella pneumoniae sub pneumoniae MGH 78578 ATCC 700721

Genome GCF_000016305.1 (Gammaproteobacteria); 6 of 12 orthologous groups present.

- AtpA, FoF1-type ATP synthase, alpha subunit (COG0056; EC 7.1.2.2): KPN_RS22335 (WP_004144995.1, 513 aa)
  ATP + H2O + 4 H(+)(in) = ADP + phosphate + 5 H(+)(out)
- AtpD, FoF1-type ATP synthase, beta subunit (COG0055; EC 7.1.2.2): KPN_RS22325 (WP_004144997.1, 460 aa)
  ATP + H2O + 4 H(+)(in) = ADP + phosphate + 5 H(+)(out)
- AtpG, FoF1-type ATP synthase, gamma subunit (COG0224; EC 7.1.2.2): KPN_RS22330 (WP_004144996.1, 287 aa)
  ATP + H2O + 4 H(+)(in) = ADP + phosphate + 5 H(+)(out)
- AtpH, FoF1-type ATP synthase, delta subunit (COG0712; EC 7.1.2.2): KPN_RS22340 (WP_004144994.1, 177 aa)
  ATP + H2O + 4 H(+)(in) = ADP + phosphate + 5 H(+)(out)
- AtpC, FoF1-type ATP synthase, epsilon subunit (COG0355; EC 7.1.2.2): KPN_RS22320 (WP_001251971.1, 139 aa)
  ATP + H2O + 4 H(+)(in) = ADP + phosphate + 5 H(+)(out)
- AtpI, FoF1-type ATP synthase accessory protein AtpI (COG3312; EC 7.1.2.2): KPN_RS22360 (WP_004144991.1, 126 aa)
  ATP + H2O + 4 H(+)(in) = ADP + phosphate + 5 H(+)(out)
Not found in this genome: AtpB (COG0356), AtpF (COG0711), AtpE (COG0636), AtpZ (COG5336), Atp1 (COG5756), AtpR (COG5757)
